IMP biosynthesis via de novo pathway in Pseudidiomarina indica

Class: Purine metabolism. Proteins placed by automatic annotation (unreviewed entries).

Sub-pathway: IMP from 5-formamido-1-(5-phospho-D-ribosyl)imidazole-4-carboxamide
Step 1 of 1: IMP cyclohydrolase (EC 3.5.4.10); phosphoribosylaminoimidazolecarboxamide formyltransferase (EC 2.1.2.3). Genes: purH (SAMN02927930_01889, A0A1G6DUF1)
  IMP + H2O = 5-formamido-1-(5-phospho-D-ribosyl)imidazole-4-carboxamide [RHEA:18445]
  (6R)-10-formyltetrahydrofolate + 5-amino-1-(5-phospho-beta-D-ribosyl)imidazole-4-carboxamide = 5-formamido-1-(5-phospho-D-ribosyl)imidazole-4-carboxamide + (6S)-5,6,7,8-tetrahydrofolate [RHEA:22192]

Sub-pathway: N(1)-(5-phospho-D-ribosyl)glycinamide from 5-phospho-alpha-D-ribose 1-diphosphate
Step 1 of 2: amidophosphoribosyltransferase (EC 2.4.2.14). Genes: purF (SAMN02927930_01870, A0A1G6DSK1)
  5-phospho-beta-D-ribosylamine + L-glutamate + diphosphate = 5-phospho-alpha-D-ribose 1-diphosphate + L-glutamine + H2O [RHEA:14905]
Step 2 of 2: phosphoribosylamine--glycine ligase (EC 6.3.4.13). Genes: purD (SAMN02927930_01890, A0A1G6DUD9)
  5-phospho-beta-D-ribosylamine + glycine + ATP = N(1)-(5-phospho-beta-D-ribosyl)glycinamide + ADP + phosphate + H(+) [RHEA:17453]

Sub-pathway: N(2)-formyl-N(1)-(5-phospho-D-ribosyl)glycinamide from N(1)-(5-phospho-D-ribosyl)glycinamide (10-formyl THF route)
Step 1 of 1: phosphoribosylglycinamide formyltransferase 1 (EC 2.1.2.2). Genes: purN (SAMN02927930_00495, A0A1G6AVI0)
  N(1)-(5-phospho-beta-D-ribosyl)glycinamide + (6R)-10-formyltetrahydrofolate = N(2)-formyl-N(1)-(5-phospho-beta-D-ribosyl)glycinamide + (6S)-5,6,7,8-tetrahydrofolate + H(+) [RHEA:15053]

Sub-pathway: 5-amino-1-(5-phospho-D-ribosyl)imidazole from N(2)-formyl-N(1)-(5-phospho-D-ribosyl)glycinamide
Step 1 of 2: phosphoribosylformylglycinamidine synthase (EC 6.3.5.3). Genes: purL (SAMN02927930_01421, A0A1G6CWE0)
  N(2)-formyl-N(1)-(5-phospho-beta-D-ribosyl)glycinamide + L-glutamine + ATP + H2O = 2-formamido-N(1)-(5-O-phospho-beta-D-ribosyl)acetamidine + L-glutamate + ADP + phosphate + H(+) [RHEA:17129]
Step 2 of 2: phosphoribosylformylglycinamidine cyclo-ligase (EC 6.3.3.1). Genes: purM (SAMN02927930_00494, A0A1G6AVG1)
  2-formamido-N(1)-(5-O-phospho-beta-D-ribosyl)acetamidine + ATP = 5-amino-1-(5-phospho-beta-D-ribosyl)imidazole + ADP + phosphate + H(+) [RHEA:23032]

Sub-pathway: 5-amino-1-(5-phospho-D-ribosyl)imidazole-4-carboxylate from 5-amino-1-(5-phospho-D-ribosyl)imidazole (N5-CAIR route)
Step 1 of 2: 5-(carboxyamino)imidazole ribonucleotide synthase (EC 6.3.4.18). Genes: purK (SAMN02927930_00913, A0A1G6BT73)
  5-amino-1-(5-phospho-beta-D-ribosyl)imidazole + hydrogencarbonate + ATP = 5-carboxyamino-1-(5-phospho-D-ribosyl)imidazole + ADP + phosphate + 2 H(+) [RHEA:19317]
Step 2 of 2: 5-(carboxyamino)imidazole ribonucleotide mutase (EC 5.4.99.18). Genes: purE (SAMN02927930_00914, A0A1G6BTC1)
  5-carboxyamino-1-(5-phospho-D-ribosyl)imidazole + H(+) = 5-amino-1-(5-phospho-D-ribosyl)imidazole-4-carboxylate [RHEA:13193]

Sub-pathway: 5-amino-1-(5-phospho-D-ribosyl)imidazole-4-carboxamide from 5-amino-1-(5-phospho-D-ribosyl)imidazole-4-carboxylate
Step 1 of 2: phosphoribosylaminoimidazolesuccinocarboxamide synthase (EC 6.3.2.6). Genes: purC (SAMN02927930_00389, A0A1G6APT0)
  5-amino-1-(5-phospho-D-ribosyl)imidazole-4-carboxylate + L-aspartate + ATP = (2S)-2-[5-amino-1-(5-phospho-beta-D-ribosyl)imidazole-4-carboxamido]succinate + ADP + phosphate + 2 H(+) [RHEA:22628]
Step 2 of 2: adenylosuccinate lyase (EC 4.3.2.2). Genes: SAMN02927930_00195 (A0A1G6A8C5)
  (2S)-2-[5-amino-1-(5-phospho-beta-D-ribosyl)imidazole-4-carboxamido]succinate = 5-amino-1-(5-phospho-beta-D-ribosyl)imidazole-4-carboxamide + fumarate [RHEA:23920]
  N(6)-(1,2-dicarboxyethyl)-AMP = fumarate + AMP [RHEA:16853]
